Arginine biosynthesis - Pseudomonas danubii JDS02PS016
KEGG pathway pdan00220
Organism: Pseudomonas danubii JDS02PS016
Genes are placed on KEGG's reference pathway by orthology. The organism may not use every step.
Only part of this genome's gene assignments is listed here.
Class: Metabolism > Amino acid metabolism

[Ornithine biosynthesis, glutamate => ornithine (module M00028, partly present)]
1. L-Glutamate => N-Acetyl-L-glutamate. Acetyl-CoA + L-Glutamate <=> CoA + N-Acetyl-L-glutamate (R00259, EC 2.3.1.1). Catalysed by amino-acid N-acetyltransferase: argA (PFZ56_04120).
2. N-Acetyl-L-glutamate => N-Acetyl-L-glutamate 5-phosphate. ATP + N-Acetyl-L-glutamate <=> ADP + N-Acetyl-L-glutamate 5-phosphate (R02649, EC 2.7.2.8). Catalysed by acetylglutamate kinase: argB (PFZ56_04755).
3. N-Acetyl-L-glutamate 5-phosphate => N-Acetyl-L-glutamate 5-semialdehyde. N-Acetyl-L-glutamate 5-semialdehyde + Orthophosphate + NADP+ <=> N-Acetyl-L-glutamate 5-phosphate + NADPH + H+ (R03443, EC 1.2.1.38). Catalysed by N-acetyl-gamma-glutamyl-phosphate reductase: argC (PFZ56_02525).
4. N-Acetyl-L-glutamate 5-semialdehyde => N-Acetylornithine. Reaction R02283.
5. N-Acetylornithine => L-Ornithine. Reaction R00669 or R02282.

[Further reactions]
- N-(L-Arginino)succinate => L-Arginine + Fumarate. N-(L-Arginino)succinate <=> Fumarate + L-Arginine (R01086, EC 4.3.2.1). Catalysed by argininosuccinate lyase: argH (PFZ56_04500).
- L-Glutamine => Carbamoyl phosphate. 2 ATP + L-Glutamine + HCO3- + H2O <=> 2 ADP + Orthophosphate + L-Glutamate + Carbamoyl phosphate (R00575, EC 6.3.5.5). Catalysed by carbamoyl-phosphate synthase large subunit: carB (PFZ56_09920); carbamoyl-phosphate synthase small subunit: carA (PFZ56_09915).
- L-Glutamate <=> Ammonia. L-Glutamate + NADP+ + H2O <=> 2-Oxoglutarate + Ammonia + NADPH + H+ (R00248, EC 1.4.1.4). Catalysed by glutamate dehydrogenase (NADP+): gdhA (PFZ56_01215).
- L-Arginine <=> L-Citrulline. L-Arginine + H2O <=> L-Citrulline + Ammonia (R00552, EC 3.5.3.6). Catalysed by arginine deiminase: arcA (PFZ56_28355).
- L-Glutamine => Ammonia. L-Glutamine + H2O <=> L-Glutamate + Ammonia (R00256, EC 3.5.1.2, 6.3.5.5). Catalysed by glutaminase: glsB (PFZ56_21370); carbamoyl-phosphate synthase large subunit: carB; carbamoyl-phosphate synthase small subunit: carA.
- Urea => Ammonia + HCO3-. Urea + 2 H2O <=> HCO3- + 2 Ammonia (R13420, EC 3.5.1.5). Catalysed by urease subunit alpha: ureC (PFZ56_08960).
